Dimethylallyl diphosphate biosynthesis in Desulfoscipio geothermicus DSM 3669

Class: Isoprenoid biosynthesis. Proteins placed by automatic annotation (unreviewed entries).

Sub-pathway: dimethylallyl diphosphate from (2E)-4-hydroxy-3-methylbutenyl diphosphate
Step 1 of 1: 4-hydroxy-3-methylbut-2-enyl diphosphate reductase (EC 1.17.7.4). Genes: ispH (SAMN05660706_10235, A0A1I6CTY1)
  dimethylallyl diphosphate + 2 oxidized [2Fe-2S]-[ferredoxin] + H2O = (2E)-4-hydroxy-3-methylbut-2-enyl diphosphate + 2 reduced [2Fe-2S]-[ferredoxin] + 2 H(+) [RHEA:24825]
  isopentenyl diphosphate + 2 oxidized [2Fe-2S]-[ferredoxin] + H2O = (2E)-4-hydroxy-3-methylbut-2-enyl diphosphate + 2 reduced [2Fe-2S]-[ferredoxin] + 2 H(+) [RHEA:24488]
